beta-Lactam resistance - Streptococcus zhangguiae
KEGG pathway szg01501
Organism: Streptococcus zhangguiae (Prokaryotes > Bacteria > Bacilli > Streptococcus)
Derived from the reference map by orthology, which does not show that the pathway is active here.
Only part of this genome's gene assignments is listed here.
Class: Human Diseases > Drug resistance: antimicrobial

## Interactions and regulation (reference wiring, genes placed by orthology)
J5M87_00055 [ampC] inhibits beta-Lactam antibiotics.
beta-Lactam antibiotics inhibits pbp1a, pbp1b, pbp2a, pbp2b, pbp2x and J5M87_00985 [abcA].

## Genes
pbp2b (J5M87_02610): penicillin-binding protein 2B [K00687]
J5M87_00055: serine hydrolase [K01467; EC 3.5.2.6]
pbp1b (J5M87_00590): penicillin-binding protein 1B [K03693]
pbp1a (J5M87_08320): penicillin-binding protein 1A [K05366; EC 2.4.99.28, 3.4.16.4]
pbp2a (J5M87_08800): penicillin-binding protein PBP2A [K12555; EC 2.4.99.28, 3.4.16.4]
pbp2x (J5M87_07720): penicillin-binding protein 2X [K12556]
J5M87_00985: ABC transporter ATP-binding protein [K18104; EC 7.6.2.2]
